EMBL GEMs Bacillus patagoniensis DSM 16117: Carbohydrates and related molecules
Organism: Bacillus patagoniensis DSM 16117
16 reactions and 14 genes.
The model file names no subsystems; reactions are grouped by the subsystem or pathway that their identifiers have in BiGG, VMH, KEGG or MetaCyc, so a group may be only a fragment of its pathway.

1. Aldehyde dehydrogenase  propanal  NAD (ALDD3)
   H2O + Nicotinamide adenine dinucleotide + Propanal → 2 H+ + Nicotinamide adenine dinucleotide - reduced + Propionate (n-C3:0)  (cytosol)
   Genes: WP_078392575.1 or WP_078394007.1

2. Aldehyde dehydrogenase  aminoacetaldehyde  NAD (ALDD31_1)
   H2O + Nicotinamide adenine dinucleotide + Aminoacetaldehyde → Glycine + H+ + Nicotinamide adenine dinucleotide - reduced  (cytosol)
   Genes: WP_078392575.1 or WP_078394007.1

3. Aldehyde dehydrogenase  hexanal  NAD (ALDD6), EC 1.2.1.3, 1.2.1.36, 1.2.1.48
   H2O + Nicotinamide adenine dinucleotide + Hexanal → 2 H+ + Hexanoate (n-C6:0) + Nicotinamide adenine dinucleotide - reduced  (cytosol)
   Genes: WP_078392575.1 or WP_078394007.1

4. Arabinose reductase (ARABRr), EC 1.1.1.2, 1.1.1.21
   L-Arabinose + H+ + Nicotinamide adenine dinucleotide phosphate - reduced ⇌ Nicotinamide adenine dinucleotide phosphate + L Arabinitol  (cytosol)
   Genes: WP_078390992.1

5. Beta glucosidase  cellobiose (BG_CELLB), EC 3.2.1.21, 3.2.1.74
   H2O + Cellobiose → 2 D-Glucose  (extracellular space)
   Genes: WP_078394573.1

6. Beta glucosidase  methyl alpha D glucoside (BG_MADG), EC 3.2.1.21
   H2O + Alpha Methyl D glucoside → D-Glucose + Methanol  (extracellular space)
   Genes: WP_078394573.1

7. Beta glucosidase (BG_MBDG), EC 3.2.1.21
   H2O + Beta Methylglucoside → D-Glucose + Methanol  (extracellular space)
   Genes: WP_078394573.1

8. FORAMD, EC 3.5.1.49
   H2O + Formamide → Formate + Ammonium  (cytosol)

9. Glyoxalate carboligase (GLXCBL), EC 4.1.1.47
   2 Glyoxylate + H+ → CO2 + 2 Hydroxy 3 oxopropanoate  (cytosol)

10. 2 hydroxy 3 oxopropionate reductase  NAD (HOXPRx), EC 1.1.1, 1.1.1.60
   (R)-Glycerate + Nicotinamide adenine dinucleotide ⇌ H+ + Nicotinamide adenine dinucleotide - reduced + 2 Hydroxy 3 oxopropanoate  (cytosol)
   Genes: WP_078393657.1

11. Gluconokinase (GNKr), EC 2.7.1.12
   ATP + D Gluconate → 6-Phospho-D-gluconate + ADP + H+  (cytosol)
   Genes: WP_078391080.1

12. Alpha N arabinofuranosidase (LAAF)
   3 H2O + Alpha L Arabinan → 3 L-Arabinose  (extracellular space)
   Genes: WP_078393603.1 or WP_078393608.1

13. Methyl cis aconitase (MCA)
   2-Methylcitrate ⇌ Methylisocitrate  (cytosol)
   Genes: WP_078391259.1

14. Salicin 6 phosphate glucohydrolase (S6PG), EC 3.2.1.86
   H2O + Salicin 6-phosphate → D-Glucose 6-phosphate + 2 Hydroxymethyl phenol  (cytosol)
   Genes: WP_078394800.1

15. Succinate dehydrogenase (SUCD5_BS)
   Flavin adenine dinucleotide reduced [cytosol] + 2 H+ [extracellular space] + Menaquinone 7 [cytosol] → Flavin adenine dinucleotide oxidized [cytosol] + 2 H+ [cytosol] + Menaquinol 7 [cytosol]
   Genes: WP_054710493.1 and WP_078391865.1 and WP_078391866.1

16. Tartrate decarboxylase (TARTDC), EC 4.1.1.73
   H+ + L-tartrate → CO2 + (R)-Glycerate  (cytosol)
   Genes: WP_078394828.1